Pentose and glucuronate interconversions - Methylococcus capsulatus
KEGG pathway mca00040
Organism: Methylococcus capsulatus (Prokaryotes > Bacteria > other Gammaproteobacteria > Methylococcus)
The steps and any description are KEGG's general ones. This genome's genes are matched to them by orthology.
Class: Metabolism > Carbohydrate metabolism

## Reactions
- UDP-glucose <=> UDP-glucuronate. UDP-glucose + H2O + 2 NAD+ <=> UDP-glucuronate + 2 NADH + 2 H+ (R00286, EC 1.1.1.22). Catalysed by UDPglucose 6-dehydrogenase: ugd (MCA2487).
- D-Glucose 1-phosphate => UDP-glucose. UTP + D-Glucose 1-phosphate <=> Diphosphate + UDP-glucose (R00289, EC 2.7.7.9). Catalysed by UTP--glucose-1-phosphate uridylyltransferase: galU (MCA2203).
- D-Xylose => D-Xylonolactone. D-Xylose + NAD+ <=> D-Xylonolactone + NADH + H+ (R01429, EC 1.1.1.121, 1.1.1.175). Catalysed by D-xylose 1-dehydrogenase (NADP+, D-xylono-1,5-lactone-forming): MCA0041.
- D-Xylose => D-Xylonolactone. D-Xylose + NADP+ <=> D-Xylonolactone + NADPH + H+ (R01430, EC 1.1.1.179). Catalysed by D-xylose 1-dehydrogenase (NADP+, D-xylono-1,5-lactone-forming): MCA0041.
- D-Ribulose 5-phosphate <=> D-Xylulose 5-phosphate (R01529, EC 5.1.3.1). Catalysed by ribulose-phosphate 3-epimerase: rpe (MCA2582).
